Organism: Yersinia pseudotuberculosis IP 32953. Proteins placed by automatic annotation (unreviewed entries).

Sub-pathway: prephenate from chorismate
Step 1 of 1: chorismate mutase (EC 5.4.99.5). Genes: YPTB1379 (Q66CM4)
  chorismate = prephenate [RHEA:13897]
Step 1 of 1: chorismate mutase (EC 5.4.99.5); prephenate dehydrogenase (EC 1.3.1.12). Genes: tyrA (YPTB0842, Q66E51)
  chorismate = prephenate [RHEA:13897]
  prephenate + NAD(+) = 3-(4-hydroxyphenyl)pyruvate + CO2 + NADH [RHEA:13869]
Step 1 of 1: chorismate mutase (EC 5.4.99.5); prephenate dehydratase (EC 4.2.1.51). Genes: pheA (YPTB0843, Q66E50)
  chorismate = prephenate [RHEA:13897]
  prephenate + H(+) = 3-phenylpyruvate + CO2 + H2O [RHEA:21648]

Pathway: prephenate biosynthesis (metabolic intermediate biosynthesis) in Yersinia pseudotuberculosis IP 32953.
